superpathway of pyrimidine deoxyribonucleotides de novo biosynthesis (E. coli)

Organism: Capsella grandiflora
Source: CgrandifloraCyc enzyme list, placed on PMN pathways by enzyme name (computationally predicted pathway/genome database)

Identifier: PWY0-166
Pathway class: Pyrimidine Deoxyribonucleotide De Novo Biosynthesis
Sub-pathways: pyrimidine deoxyribonucleotides de novo biosynthesis II; pyrimidine deoxyribonucleotides de novo biosynthesis I
Evidence in the reference record: experimental

Summary (from the reference record of this pathway):
General background: The de novo biosynthesis of pyrimidine deoxyribonucleotides concerns the conversion and interconversion of the pyrimidine ribonucleotides, i.e. UDP and CDP (compare pyrimidine ribonucleotides interconversion) to their various deoxy derivatives. Pyrimidine deoxyribonucleotides are building stones of the DNA and are involved in many other cellular processes considered of vital importance for plant growth and development [PMID 16669783] [PMID 14977572]. About the pathway: Many of the enzymes involved in this pathway have not yet been characterized in Arabidopsis thaliana or in other plants in general. Insofar the pathway as a whole is not fully supported by the scientific literature. Some of the enzymes such as nucleoside-diphosphate kinases (NDK's) contributing to the depicted pathway may overlap functionally with other similar pathways. The AtNDK-2 participating in the modification of pyrimidine and purine nucleotides [PMID 12506203] [PMID 15465053] has been identified and characterized in Arabidopsis thaliana, however, the full biochemical scope in terms of suitable substrates and involvement in other biosyntheses still awaits further research. It has already been shown that NDK's influence phytochrome mediated growth and developmental processes [PMID 15561724], interact with mitogen-activated protein kinases (MAPKs) to mitigate environmental stress caused by reactive oxygen species (ROS) [PMID 12506203] and are involved in auxin-regulated processes [PMID 15927941]. The bi-functional dihydrofolat reductase (DHFR)/thymidylate synthase (TS) involved in the interconversion of dUMP and dTMP pyrimidines has been identified in Arabidopsis however its biochemically characterization remains to be carried out [PMID 8374616]. One of the enzymes committed to catalyze the first steps in this pathway, the interconversion of pyrimidines such as UDP and CDP to their deoxygenated form, i.e. ribonucleotide reductase (RNR - EC 1.17.4.1) has been found to form a heterodimer consisting of two R1 (large subunit) and two R2 (small subunit) components. The large subunit of RNR is encoded by a single gene in Arabidopsis [PMID 7821432] whereas the small subunit of RNR is encoded by a small gene family of three genes [PMID 16399800]. Both subunits have been isolated and characterized [PMID 17346262] and their molecular function to express ribonucleotide reductase activity demonstrated as a protein complex [PMID 10542051].

Steps:
[pyrimidine deoxyribonucleotides de novo biosynthesis II]
1. formate + CTP + H+ => dCTP + CO2 + H2O (EC 1.1.98.6; RXN0-723)
   no enzyme is linked to this step in the database
2. H+ + H2O + dCTP => ammonium + dUTP (EC 3.5.4.13; DCTP-DEAM-RXN)
   no enzyme is linked to this step in the database
3. formate + UTP + H+ => dUTP + CO2 + H2O (EC 1.1.98.6; RXN0-724)
   no enzyme is linked to this step in the database
4. dUTP + H2O => H+ + dUMP + diphosphate (EC 3.6.1.23, 3.6.1.9; DUTP-PYROP-RXN)
   enzyme: dUTP diphosphatase, encoded by Cagra.0448s0034
   follows step 2
5. a 5,10-methylenetetrahydrofolate + dUMP => dTMP + a 7,8-dihydrofolate (EC 2.1.1.45; THYMIDYLATESYN-RXN)
   enzyme: thymidylate synthase, encoded by Cagra.2350s0006, Cagra.0808s0008, Cagra.7793s0004
6. ATP + dTMP => ADP + dTDP (EC 2.7.4.12, 2.7.4.13, 2.7.4.9; DTMPKI-RXN)
   enzyme: dTMP kinase, encoded by Cagra.1317s0070, Cagra.10348s0003
7. ATP + dTDP => ADP + dTTP (EC 2.7.4.6; DTDPKIN-RXN)
   no enzyme is linked to this step in the database
8. CDP + a reduced NrdH glutaredoxin-like protein => dCDP + an oxidized NrdH glutaredoxin-like protein + H2O (EC 1.17.4.1; RIBONUCLEOSIDE-DIP-REDUCTII-RXN)
   no enzyme is linked to this step in the database
   follows step 12
9. UDP + a reduced NrdH glutaredoxin-like protein => dUDP + an oxidized NrdH glutaredoxin-like protein + H2O (EC 1.17.4.1; RXN0-722)
   no enzyme is linked to this step in the database
[pyrimidine deoxyribonucleotides de novo biosynthesis I]
10. UDP + a reduced thioredoxin => dUDP + an oxidized thioredoxin + H2O (EC 1.17.4.1; UDPREDUCT-RXN)
   enzyme: ribonucleoside-diphosphate reductase, encoded by Cagra.0076s0001, Cagra.2374s0031, Cagra.0026s0078, Cagra.5650s0001
11. ATP + dUDP => ADP + dUTP (EC 2.7.4.6; DUDPKIN-RXN)
   no enzyme is linked to this step in the database
12. H2O + CTP => H+ + phosphate + CDP (EC 3.6.1.15; RXN-12195)
   no enzyme is linked to this step in the database
13. CDP + a reduced thioredoxin => dCDP + an oxidized thioredoxin + H2O (EC 1.17.4.1; CDPREDUCT-RXN)
   enzyme: ribonucleoside-diphosphate reductase, encoded by Cagra.0076s0001, Cagra.2374s0031, Cagra.0026s0078, Cagra.5650s0001
14. ATP + dCDP => ADP + dCTP (EC 2.7.4.6; DCDPKIN-RXN)
   no enzyme is linked to this step in the database

Genes (10): Cagra.0448s0034, Cagra.2350s0006, Cagra.0808s0008, Cagra.7793s0004, Cagra.1317s0070, Cagra.10348s0003, Cagra.0076s0001, Cagra.2374s0031, Cagra.0026s0078, Cagra.5650s0001
